Pathway: Xylene degradation - Fulvivirga ulvae
KEGG pathway fua00622
Organism: Fulvivirga ulvae (Prokaryotes > Bacteria > Bacteroidota > Fulvivirga)
Genes are placed on KEGG's reference pathway by orthology. The organism may not use every step.
Class: Metabolism > Xenobiotics biodegradation and metabolism

## Reactions
- 4-Hydroxy-2-oxopentanoate => Pyruvate + Acetaldehyde. Acetaldehyde + Pyruvate <=> 4-Hydroxy-2-oxopentanoate (R00750, EC 4.1.3.39). Catalysed by 4-hydroxy 2-oxovalerate aldolase: LVD17_10815, LVD17_25545.
- 2-Hydroxy-5-methyl-cis,cis-muconic semialdehyde => 2-Hydroxy-5-methyl-cis,cis-muconate. 2-Hydroxy-5-methyl-cis,cis-muconic semialdehyde + NAD+ + H2O <=> 2-Hydroxy-5-methyl-cis,cis-muconate + NADH + H+ (R05353, EC 1.2.1.85). Catalysed by aminomuconate-semialdehyde/2-hydroxymuconate-6-semialdehyde dehydrogenase: LVD17_06190.
- 2-Hydroxy-5-methyl-cis,cis-muconate <=> 2-Oxo-5-methyl-cis-muconate (R05389, EC 5.3.2.6). Catalysed by 4-oxalocrotonate tautomerase: LVD17_15425.
